Regulation of CDH11 Expression and Function

Organism: Caenorhabditis elegans
Source: Reactome R-CEL-9759475; GO: regulation of cell-cell adhesion mediated by cadherin (GO:2000047)

Inferred computationally, by protein orthology, from the curated human pathway; names of forms and residue numbers follow that pathway's proteins.

Part of: Regulation of Expression and Function of Type II Classical Cadherins
Sub-pathways:
- Regulation of CDH11 gene transcription

Evidence (PubMed): 28115292, 24917820, 11967021, 21481793, 29269046, 33442417, 20193004, 35197532, 8163513, 10760957, 25771201, 26565555, 16793922, 29110486, 32393826, 22284184, 35416252, 14625392, 24648356, 29417701, 29296180, 16430777, 19002500, 24810778, 28740178, 18594386, 34731044, 32463580, 14730344, 24130169, 21990376, 25466890, 33271553, 22765916, 30538046, 31508202, 10933223, 23951053, 10320525, 32234673, 33248299, 23916685, 28660896, 30509494, 23657489, 23239231, 25546151, 27574697, 16525026, 24003087, 29642003, 22227038, 19836380, 15699330, 23497265, 9890746, 25794160

Members (sub-pathways included) (3): sptf-2, sptf-3, zag-1